Organism: Colletotrichum shisoi. Proteins placed by automatic annotation (unreviewed entries).

Sub-pathway: L-ornithine and urea from L-arginine
Step 1 of 1: arginase (EC 3.5.3.1). Genes: Aga-1 (CSHISOI_09588, A0A5Q4BGF6)
  L-arginine + H2O = urea + L-ornithine [RHEA:20569]

Pathway: urea cycle (nitrogen metabolism) in Colletotrichum shisoi.
